Organism: Catellatospora coxensis. Proteins placed by automatic annotation (unreviewed entries).

Sub-pathway: heme O from protoheme
Step 1 of 1: heme o synthase (EC 2.5.1.141). Genes: ctaB (Cco03nite_62640, A0A8J3L5M0)
  heme b + (2E,6E)-farnesyl diphosphate + H2O = Fe(II)-heme o + diphosphate [RHEA:28070]

Pathway: heme O biosynthesis (porphyrin-containing compound metabolism) in Catellatospora coxensis.
